Lipopolysaccharide biosynthesis - Afipia carboxidovorans OM4
KEGG pathway oco00540
Organism: Afipia carboxidovorans OM4 (Prokaryotes > Bacteria > Alphaproteobacteria > Afipia)
Genes are placed on KEGG's reference pathway by orthology. The organism may not use every step.
Class: Metabolism > Glycan biosynthesis and metabolism

Lipopolysaccharide (LPS) is the major component of the outer membrane of Gram-negative bacteria consisting of three domains: a hydrophobic anchor called lipid A, a non-repeating core oligosaccharide (OS) and a repetitive glycan polymer called O-antigen or O-polysaccharide (O-PS). The enzymes for the biosynthesis of lipid A are well conserved among Gram-negative bacterial species. The core OS connecting lipid A with O-antigen is divided into inner and outer parts. Five core types, K-12 and R1-R4, are identified in Escherichia coli, with the common inner part composed of Kdo (ketodeoxyoctulosonic acid) and Hep (heptose) residues and the outer part made of various sugar residues. O-antigen is the most variable part used for serotyping of pathogenic Escherichia coli, where about 170 types are known. All three domains are involved in toxicity, pathogenicity, antimicrobial resistance and other activities.

KDO2-lipid A biosynthesis, Raetz pathway, LpxL-LpxM type (module M00060, partly present):
Step 1: UDP-N-acetyl-alpha-D-glucosamine => UDP-3-O-(3-hydroxytetradecanoyl)-N-acetylglucosamine. (3R)-3-Hydroxytetradecanoyl-[acyl-carrier protein] + UDP-N-acetyl-alpha-D-glucosamine <=> Acyl-carrier protein + UDP-3-O-(3-hydroxytetradecanoyl)-N-acetylglucosamine (R04567, EC 2.3.1.129). Catalysed by UDP-N-acetylglucosamine acyltransferase: lpxA (OCA4_c20560).
Step 2: UDP-3-O-(3-hydroxytetradecanoyl)-N-acetylglucosamine => UDP-3-O-(3-hydroxytetradecanoyl)-D-glucosamine. UDP-3-O-(3-hydroxytetradecanoyl)-N-acetylglucosamine + H2O <=> UDP-3-O-(3-hydroxytetradecanoyl)-D-glucosamine + Acetate (R04587, EC 3.5.1.108). Catalysed by UDP-3-O-[3-hydroxymyristoyl] N-acetylglucosamine deacetylase: lpxC (OCA4_c27170).
Step 3: UDP-3-O-(3-hydroxytetradecanoyl)-D-glucosamine => UDP-2,3-bis(3-hydroxytetradecanoyl)glucosamine. UDP-3-O-(3-hydroxytetradecanoyl)-D-glucosamine + (3R)-3-Hydroxytetradecanoyl-[acyl-carrier protein] <=> UDP-2,3-bis(3-hydroxytetradecanoyl)glucosamine + Acyl-carrier protein (R04550, EC 2.3.1.191). Catalysed by UDP-3-O-[3-hydroxymyristoyl] glucosamine N-acyltransferase: lpxD (OCA4_c20580).
Step 4: UDP-2,3-bis(3-hydroxytetradecanoyl)glucosamine => Lipid X. UDP-2,3-bis(3-hydroxytetradecanoyl)glucosamine + H2O <=> UMP + Lipid X (R04549, EC 3.6.1.54). Catalysed by UDP-2,3-diacylglucosamine hydrolase: OCA4_c20550.
Step 5: UDP-2,3-bis(3-hydroxytetradecanoyl)glucosamine + Lipid X => Lipid A disaccharide. UDP-2,3-bis(3-hydroxytetradecanoyl)glucosamine + Lipid X <=> UDP + Lipid A disaccharide (R04606, EC 2.4.1.182). Catalysed by lipid-A-disaccharide synthase: lpxB (OCA4_c20540).
Step 6: Lipid A disaccharide => 2,3,2'3'-Tetrakis(3-hydroxytetradecanoyl)-D-glucosaminyl-1,6-beta-D-glucosamine 1,4'-bisphosphate. ATP + Lipid A disaccharide <=> ADP + 2,3,2'3'-Tetrakis(3-hydroxytetradecanoyl)-D-glucosaminyl-1,6-beta-D-glucosamine 1,4'-bisphosphate (R04657, EC 2.7.1.130). Catalysed by tetraacyldisaccharide 4'-kinase: lpxK (OCA4_c08630).
Step 7: 2,3,2'3'-Tetrakis(3-hydroxytetradecanoyl)-D-glucosaminyl-1,6-beta-D-glucosamine 1,4'-bisphosphate => 3-Deoxy-D-manno-octulosonyl-lipid IV(A). 2,3,2'3'-Tetrakis(3-hydroxytetradecanoyl)-D-glucosaminyl-1,6-beta-D-glucosamine 1,4'-bisphosphate + CMP-3-deoxy-D-manno-octulosonate <=> 3-Deoxy-D-manno-octulosonyl-lipid IV(A) + CMP (R04658, EC 2.4.99.12). Catalysed by 3-deoxy-D-manno-octulosonic-acid transferase: waaA (OCA4_c08620).
Step 8: 3-Deoxy-D-manno-octulosonyl-lipid IV(A) => KDO2-lipid IVA. 3-Deoxy-D-manno-octulosonyl-lipid IV(A) + CMP-3-deoxy-D-manno-octulosonate <=> KDO2-lipid IVA + CMP (R05074, EC 2.4.99.13). Catalysed by 3-deoxy-D-manno-octulosonic-acid transferase: waaA.
Step 9: KDO2-lipid IVA => Lauroyl-KDO2-lipid IV(A). Dodecanoyl-[acyl-carrier protein] + KDO2-lipid IVA <=> Lauroyl-KDO2-lipid IV(A) + Acyl-carrier protein (R05146, EC 2.3.1.241). Catalysed by Kdo2-lipid IVA lauroyltransferase/acyltransferase: OCA4_c15540.
Step 10: Lauroyl-KDO2-lipid IV(A) => KDO2-lipid A. Reaction R05075. No gene is listed for this step.

Further reactions:
  Octadecanoyl-[acyl-carrier protein] + H. pylori KDO2-lipid IVA <=> Stearoyl-KDO2-lipid IVA + Acyl-carrier protein (R12193, EC 2.3.1.-). Catalysed by Kdo2-lipid IVA lauroyltransferase/acyltransferase: OCA4_c15540.
  3-Deoxy-D-manno-octulosonyl-lipid IV(A) + CMP-3-deoxy-D-manno-octulosonate <=> Di[3-deoxy-D-manno-octulosonyl]-lipid IV(A) + CMP (R06285, EC 2.4.99.13). Catalysed by 3-deoxy-D-manno-octulosonic-acid transferase: waaA.

Other genes on the map:
  rfaC (OCA4_c26450): lipopolysaccharide heptosyltransferase 1 [K02841; EC 2.4.99.23]
  rfaF (OCA4_c26420): ADP-heptose--LPS heptosyltransferase 2 [K02843; EC 2.4.99.24]
